# Methane metabolism - Streptomyces olivoreticuli
KEGG pathway sov00680
Organism: Streptomyces olivoreticuli (Prokaryotes > Bacteria > Actinomycetota > Streptomyces)
The steps and any description are KEGG's general ones. This genome's genes are matched to them by orthology.
Class: Metabolism > Energy metabolism

Methane is metabolized principally by methanotrophs and methanogens in the global carbon cycle. Methanotrophs consume methane as the only source of carbon, while methanogens produce methane as a metabolic byproduct. Methylotrophs, which are microorganisms that can obtain energy for growth by oxidizing one-carbon compounds, such as methanol and methane, are situated between methanotrophs and methanogens. Methanogens can obtain energy for growth by converting a limited number of substrates to methane under anaerobic conditions. Three types of methanogenic pathways are known: CO2 to methane, methanol to methane, and acetate to methane. Methanogens use 2-mercaptoethanesulfonate (CoM; coenzyme M) as the terminal methyl carrier in methanogenesis and have four enzymes for CoM biosynthesis. Coenzyme B-Coenzyme M heterodisulfide reductase (Hdr), requiring for the final reaction steps of methanogenic pathway, is divided into two types: cytoplasmic HdrABC in most methanogens and membrane-bound HdrED in Methanosarcina species. In methanotrophs and methyltrophs methane is oxidized to form formaldehyde, which is at the diverging point for further oxidation to CO2 for energy source and assimilation for biosynthesis. There are three pathways that convert formaldehyde to C2 or C3 compounds: serine pathway, ribulose monophosphate pathway, and xylulose monophosphate pathway. The first two pathways are found in prokaryotes and the third is found in yeast. As a special case of methylotrophs, various amines can be used as carbon sources in trimethylamine metabolism.

[Serine biosynthesis, glycerate-3P => serine (module M00020, complete in this genome)]
Step 1: 3-Phospho-D-glycerate => 3-Phosphonooxypyruvate. 3-Phospho-D-glycerate + NAD+ <=> 3-Phosphonooxypyruvate + NADH + H+ (R01513, EC 1.1.1.95). Catalysed by D-3-phosphoglycerate dehydrogenase / 2-oxoglutarate reductase: serA (QZH56_08940), QZH56_21255.
Step 2: 3-Phosphonooxypyruvate => O-Phospho-L-serine. O-Phospho-L-serine + 2-Oxoglutarate <=> 3-Phosphonooxypyruvate + L-Glutamate (R04173, EC 2.6.1.52). Catalysed by phosphoserine aminotransferase: serC (QZH56_12990).
Step 3: O-Phospho-L-serine => L-Serine. O-Phospho-L-serine + H2O <=> L-Serine + Orthophosphate (R00582, EC 3.1.3.3). Catalysed by phosphoserine phosphatase: QZH56_17540, serB (QZH56_28050).

[F420 biosynthesis, archaea (module M00378, partly present)]
Step 1: 5-Amino-6-(1-D-ribitylamino)uracil => 5-Amino-5-(4-hydroxybenzyl)-6-(D-ribitylimino)-5,6-dihydrouracil. 5-Amino-6-(1-D-ribitylamino)uracil + L-Tyrosine + S-Adenosyl-L-methionine <=> 5-Amino-5-(4-hydroxybenzyl)-6-(D-ribitylimino)-5,6-dihydrouracil + Iminoglycine + L-Methionine + 5'-Deoxyadenosine (R12161, EC 2.5.1.147). Catalysed by FO synthase: QZH56_20860.
Step 2: 5-Amino-5-(4-hydroxybenzyl)-6-(D-ribitylimino)-5,6-dihydrouracil => 7,8-Didemethyl-8-hydroxy-5-deazariboflavin. 5-Amino-5-(4-hydroxybenzyl)-6-(D-ribitylimino)-5,6-dihydrouracil + S-Adenosyl-L-methionine <=> 7,8-Didemethyl-8-hydroxy-5-deazariboflavin + Ammonia + L-Methionine + 5'-Deoxyadenosine (R12162, EC 4.3.1.32). Catalysed by FO synthase: QZH56_20860.
Step 3: New starting compound: (2S)-2-Phospholactate => (2S)-Lactyl-2-diphospho-5'-guanosine. (2S)-2-Phospholactate + GTP <=> (2S)-Lactyl-2-diphospho-5'-guanosine + Diphosphate (R09397, EC 2.7.7.68). Catalysed by 2-phospho-L-lactate/phosphoenolpyruvate guanylyltransferase: cofC (QZH56_08700).
Step 4: (2S)-Lactyl-2-diphospho-5'-guanosine + 7,8-Didemethyl-8-hydroxy-5-deazariboflavin => Coenzyme F420-0. 7,8-Didemethyl-8-hydroxy-5-deazariboflavin + (2S)-Lactyl-2-diphospho-5'-guanosine <=> Coenzyme F420-0 + GMP (R09398, EC 2.7.8.28). Catalysed by LPPG:FO 2-phospho-L-lactate transferase: cofD (QZH56_22295).
Step 5: Coenzyme F420-0 => Coenzyme F420-1. Coenzyme F420-0 + GTP + L-Glutamate <=> Coenzyme F420-1 + GDP + Orthophosphate (R09399, EC 6.3.2.31). Catalysed by dehydro coenzyme F420 reductase / coenzyme F420-0:L-glutamate ligase / coenzyme F420-1:gamma-L-glutamate ligase: QZH56_22290.
Step 6: Coenzyme F420-1 => Coenzyme F420. Coenzyme F420-1 + GTP + L-Glutamate <=> Coenzyme F420 + GDP + Orthophosphate (R09400, EC 6.3.2.34). Catalysed by dehydro coenzyme F420 reductase / coenzyme F420-0:L-glutamate ligase / coenzyme F420-1:gamma-L-glutamate ligase: QZH56_22290.

[Formaldehyde assimilation, ribulose monophosphate pathway (module M00345, partly present)]
Step 1: D-Ribulose 5-phosphate + Formaldehyde => D-arabino-Hex-3-ulose 6-phosphate. Reaction R05338. No gene is listed for this step.
Step 2: D-arabino-Hex-3-ulose 6-phosphate => D-Fructose 6-phosphate. Reaction R05339. No gene is listed for this step.
Step 3: D-Fructose 6-phosphate => D-Fructose 1,6-bisphosphate. ATP + D-Fructose 6-phosphate <=> ADP + D-Fructose 1,6-bisphosphate (R00756, EC 2.7.1.11). Catalysed by ATP-dependent phosphofructokinase / diphosphate-dependent phosphofructokinase: QZH56_09520, QZH56_26830, QZH56_31950.
Step 4: D-Fructose 1,6-bisphosphate <=> D-Glyceraldehyde 3-phosphate. D-Fructose 1,6-bisphosphate <=> Glycerone phosphate + D-Glyceraldehyde 3-phosphate (R01068, EC 4.1.2.13). Catalysed by fructose-bisphosphate aldolase, class II: QZH56_13420, fbaA (QZH56_18850).

[Further reactions]
  Glycine => L-Serine. 5,10-Methylenetetrahydrofolate + Glycine + H2O <=> Tetrahydrofolate + L-Serine (R00945, EC 2.1.2.1). Catalysed by glycine hydroxymethyltransferase: glyA (QZH56_09105), glyA (QZH56_09855).
  2-Phospho-D-glycerate <=> Phosphoenolpyruvate. 2-Phospho-D-glycerate <=> Phosphoenolpyruvate + H2O (R00658, EC 4.2.1.11). Catalysed by enolase 1/2/3: eno (QZH56_21915).
  Phosphoenolpyruvate => Oxaloacetate. Orthophosphate + Oxaloacetate <=> H2O + Phosphoenolpyruvate + CO2 (R00345, EC 4.1.1.31). Catalysed by phosphoenolpyruvate carboxylase: ppc (QZH56_21750).
  Oxaloacetate => (S)-Malate. (S)-Malate + NAD+ <=> Oxaloacetate + NADH + H+ (R00342, EC 1.1.1.37). Catalysed by malate dehydrogenase: QZH56_12570.
  5,10-Methylenetetrahydromethanopterin => 5-Methyl-5,6,7,8-tetrahydromethanopterin. 5,10-Methylenetetrahydromethanopterin + Reduced coenzyme F420 <=> 5-Methyl-5,6,7,8-tetrahydromethanopterin + Coenzyme F420 (R04464, EC 1.5.98.2). Catalysed by 5,10-methylenetetrahydromethanopterin reductase: QZH56_33460.
  Acetate <=> Acetyl phosphate. ATP + Acetate <=> ADP + Acetyl phosphate (R00315, EC 2.7.2.1). Catalysed by acetate kinase: QZH56_09530.
  Acetyl phosphate <=> Acetyl-CoA. Acetyl-CoA + Orthophosphate <=> CoA + Acetyl phosphate (R00230, EC 2.3.1.8). Catalysed by phosphate acetyltransferase: pta (QZH56_09525).
  Acetate <=> Acetyl-CoA. ATP + Acetate + CoA <=> AMP + Diphosphate + Acetyl-CoA (R00235, EC 6.2.1.1). Catalysed by acetyl-CoA synthetase: QZH56_06165, acs (QZH56_15925).
  (2R)-3-Sulfolactate => 3-Sulfopyruvate. (2R)-3-Sulfolactate + NAD+ <=> 3-Sulfopyruvate + NADH + H+ (R07136, EC 1.1.1.37). Catalysed by malate dehydrogenase: QZH56_12570.
  D-Fructose 1,6-bisphosphate => D-Fructose 6-phosphate. D-Fructose 1,6-bisphosphate + H2O <=> D-Fructose 6-phosphate + Orthophosphate (R00762, EC 3.1.3.11). Catalysed by fructose-1,6-bisphosphatase II: glpX (QZH56_11315).
  L-Serine => 5,10-Methylenetetrahydromethanopterin. L-Serine + 5,6,7,8-Tetrahydromethanopterin <=> 5,10-Methylenetetrahydromethanopterin + Glycine + H2O (R09099, EC 2.1.2.1). Catalysed by glycine hydroxymethyltransferase: glyA.
  2-Phospho-D-glycerate <=> 3-Phospho-D-glycerate (R01518, EC 5.4.2.11). Catalysed by 2,3-bisphosphoglycerate-dependent phosphoglycerate mutase: QZH56_13665.
  Phosphoenolpyruvate => Enolpyruvoyl-2-diphospho-5'-guanosine. Phosphoenolpyruvate + GTP <=> Enolpyruvoyl-2-diphospho-5'-guanosine + Diphosphate (R12646, EC 2.7.7.105). Catalysed by 2-phospho-L-lactate/phosphoenolpyruvate guanylyltransferase: cofC.
  Enolpyruvoyl-2-diphospho-5'-guanosine + 7,8-Didemethyl-8-hydroxy-5-deazariboflavin => Dehydro coenzyme F420-0. Enolpyruvoyl-2-diphospho-5'-guanosine + 7,8-Didemethyl-8-hydroxy-5-deazariboflavin <=> GMP + Dehydro coenzyme F420-0 (R12648, EC 2.7.8.28). Catalysed by LPPG:FO 2-phospho-L-lactate transferase: cofD.
  Dehydro coenzyme F420-0 => Coenzyme F420-0. Coenzyme F420-0 + FMN <=> Dehydro coenzyme F420-0 + Reduced FMN (R12720, EC 1.3.8.17). Catalysed by dehydro coenzyme F420 reductase / coenzyme F420-0:L-glutamate ligase / coenzyme F420-1:gamma-L-glutamate ligase: QZH56_22290.
  S-(Hydroxymethyl)glutathione => S-Formylglutathione. S-(Hydroxymethyl)glutathione + NAD+ <=> S-Formylglutathione + NADH + H+ (R06983, EC 1.1.1.284). Catalysed by S-(hydroxymethyl)glutathione dehydrogenase / alcohol dehydrogenase: QZH56_25925, QZH56_28740.

[Compounds on the reference map, across all species]
CO2; Pyruvate; Acetyl-CoA; Acetate; Oxaloacetate; Glycine; Glyoxylate; Formate; L-Serine; Formaldehyde; Phosphoenolpyruvate; L-Tyrosine; D-Fructose 6-phosphate; Tetrahydrofolate; Glycerone phosphate; D-Glyceraldehyde 3-phosphate; Methanol; 5,10-Methylenetetrahydrofolate; (S)-Malate; Hydroxypyruvate; Glycerone; 3-Phospho-D-glycerate; D-Ribulose 5-phosphate; Methylamine; Acetyl phosphate; D-Xylulose 5-phosphate; CO; D-Glycerate; 2-Oxoadipate; D-Fructose 1,6-bisphosphate; Tyramine; Dimethylamine; Trimethylamine; Sulfoacetaldehyde; 2-Phospho-D-glycerate; Methanofuran; Coenzyme F420; Formylmethanofuran; O-Phospho-L-serine; S-Formylglutathione; N-Methyl-L-glutamate; Reduced coenzyme F420; Trimethylamine N-oxide; 5,6,7,8-Tetrahydromethanopterin; 5-Formyl-5,6,7,8-tetrahydromethanopterin; Methane; 3-Phosphonooxypyruvate; Coenzyme M; 2-(Methylthio)ethanesulfonate; 5,10-Methenyltetrahydromethanopterin; L-Malyl-CoA; 5,10-Methylenetetrahydromethanopterin; 5-Methyl-5,6,7,8-tetrahydromethanopterin; Coenzyme B; 5-Amino-6-(1-D-ribitylamino)uracil; Coenzyme M 7-mercaptoheptanoylthreonine-phosphate heterodisulfide; 3-Sulfopyruvate; D-arabino-Hex-3-ulose 6-phosphate; (2R)-O-Phospho-3-sulfolactate; (2R)-3-Sulfolactate; S-(Hydroxymethyl)glutathione; (R)-(Homo)2-citrate; 2-Oxopimelate; 2-Oxosuberate; 7-Oxoheptanoic acid; 7-Mercaptoheptanoic acid; 7-Mercaptoheptanoylthreonine; (-)-threo-Iso(homo)2-citrate; (R)-(Homo)3-citrate; (-)-threo-Iso(homo)3-citrate; 5-Methyl-H4SPT; Tetrahydrosarcinapterin; Coenzyme F420-3; Coenzyme F420-1; Coenzyme F420-0; 7,8-Didemethyl-8-hydroxy-5-deazariboflavin; (2S)-Lactyl-2-diphospho-5'-guanosine; (2S)-2-Phospholactate; cis-(Homo)2-aconitate; cis-(Homo)3-aconitate; gamma-Glutamyltyramine; (5-Formylfuran-3-yl)methyl phosphate; [5-(Aminomethyl)furan-3-yl]methyl phosphate; [5-(Aminomethyl)furan-3-yl]methyl diphosphate; (4-{4-[2-(gamma-L-Glutamylamino)ethyl]phenoxymethyl}furan-2-yl)methanamine; 5-Amino-5-(4-hydroxybenzyl)-6-(D-ribitylimino)-5,6-dihydrouracil; Dehydro coenzyme F420-0; Enolpyruvoyl-2-diphospho-5'-guanosine

[Modules complete in this genome]
  Serine biosynthesis, glycerate-3P => serine (M00020)

[Related pathways]
  Glycolysis / Gluconeogenesis; Pentose phosphate pathway; Glycine, serine and threonine metabolism; Lysine biosynthesis; Glyoxylate and dicarboxylate metabolism; Other carbon fixation pathways; Riboflavin metabolism; Folate biosynthesis; Nitrogen metabolism; Sulfur metabolism
